A KEGG organism pathway
Organism: Ferroglobus placidus (Prokaryotes > Archaea > Methanobacteriota > Ferroglobus)
Projected from a reference pathway through KEGG orthologs, so not all of it need apply to this organism.

## Reactions
Hexadecanoic acid => Palmitoyl-CoA. ATP + Hexadecanoic acid + CoA <=> AMP + Palmitoyl-CoA + Diphosphate (R01280, EC 6.2.1.3). Catalysed by long-chain-fatty-acid---CoA ligase: Ferp_0083, Ferp_1044, Ferp_1567, Ferp_2239.
Long-chain fatty acid => Long-chain acyl-CoA. ATP + Long-chain fatty acid + CoA <=> AMP + Diphosphate + Long-chain acyl-CoA (R00390, EC 6.2.1.3). Catalysed by long-chain-fatty-acid---CoA ligase: Ferp_0083, Ferp_1044, Ferp_1567, Ferp_2239.

This pathway is Fatty acid biosynthesis - Ferroglobus placidus.
KEGG pathway fpl00061
Class: Metabolism > Lipid metabolism

## Modules complete in this genome
beta-Oxidation, acyl-CoA synthesis (M00086)
